Organism: Sneathiella litorea. Proteins placed by automatic annotation (unreviewed entries).

Sub-pathway: L-leucine from 3-methyl-2-oxobutanoate
Step 1 of 4: 2-isopropylmalate synthase (EC 2.3.3.13). Genes: leuA (GQE98_11035, A0A6L8WAI4)
  3-methyl-2-oxobutanoate + acetyl-CoA + H2O = (2S)-2-isopropylmalate + CoA + H(+) [RHEA:21524]
Step 2 of 4: 3-isopropylmalate dehydratase (EC 4.2.1.33). Genes: leuD (GQE98_02310, A0A6L8W428), leuC (GQE98_02315, A0A6L8W4Y7)
  (2R,3S)-3-isopropylmalate = (2S)-2-isopropylmalate [RHEA:32287]
Step 3 of 4: 3-isopropylmalate dehydrogenase (EC 1.1.1.85). Genes: leuB (GQE98_02305, A0A6L8W382)
  (2R,3S)-3-isopropylmalate + NAD(+) = 4-methyl-2-oxopentanoate + CO2 + NADH [RHEA:32271]
Step 4 of 4: branched-chain-amino-acid transaminase (EC 2.6.1.42). Genes: ilvE (GQE98_17535, A0A6L8WB49)
  L-leucine + 2-oxoglutarate = 4-methyl-2-oxopentanoate + L-glutamate [RHEA:18321]
  L-valine + 2-oxoglutarate = 3-methyl-2-oxobutanoate + L-glutamate [RHEA:24813]
  L-isoleucine + 2-oxoglutarate = (S)-3-methyl-2-oxopentanoate + L-glutamate [RHEA:24801]

Pathway: L-leucine biosynthesis (amino-acid biosynthesis) in Sneathiella litorea.
